A KEGG organism pathway
Organism: Dickeya aquatica (Prokaryotes > Bacteria > Enterobacteria > Dickeya)
Derived from the reference map by orthology, which does not show that the pathway is active here.

Reactions
- 5-Oxopentanoate <=> Glutarate. 5-Oxopentanoate + NAD+ + H2O <=> Glutarate + NADH + H+ (R02401, EC 1.2.1.20). Catalysed by succinate-semialdehyde dehydrogenase / glutarate-semialdehyde dehydrogenase: DAQ1742_02509.
- Crotonoyl-CoA => (S)-3-Hydroxybutanoyl-CoA. (S)-3-Hydroxybutanoyl-CoA <=> Crotonoyl-CoA + H2O (R03026, EC 4.2.1.17). Catalysed by 3-hydroxyacyl-CoA dehydrogenase / enoyl-CoA hydratase / 3-hydroxybutyryl-CoA epimerase: fadJ (DAQ1742_01302); 3-hydroxyacyl-CoA dehydrogenase / enoyl-CoA hydratase / 3-hydroxybutyryl-CoA epimerase / enoyl-CoA isomerase: fadB (DAQ1742_00267).
- (S)-3-Hydroxybutanoyl-CoA <=> Acetoacetyl-CoA. (S)-3-Hydroxybutanoyl-CoA + NAD+ <=> Acetoacetyl-CoA + NADH + H+ (R01975, EC 1.1.1.35). Catalysed by 3-hydroxyacyl-CoA dehydrogenase / enoyl-CoA hydratase / 3-hydroxybutyryl-CoA epimerase: fadJ; 3-hydroxyacyl-CoA dehydrogenase / enoyl-CoA hydratase / 3-hydroxybutyryl-CoA epimerase / enoyl-CoA isomerase: fadB.
- (R)-2-Hydroxyglutarate <=> 2-Oxoglutarate (R13036, EC 1.1.-.-). Catalysed by (R)-2-hydroxyglutarate dehydrogenase: ydiJ (DAQ1742_02762).
- [Dihydrolipoyllysine-residue succinyltransferase] S-glutaryldihydrolipoyllysine => Glutaryl-CoA. Glutaryl-CoA + Enzyme N6-(dihydrolipoyl)lysine <=> CoA + [Dihydrolipoyllysine-residue succinyltransferase] S-glutaryldihydrolipoyllysine (R02571, EC 2.3.1.61). Catalysed by 2-oxoglutarate dehydrogenase E2 component (dihydrolipoamide succinyltransferase): sucB (DAQ1742_02983).
- Enzyme N6-(dihydrolipoyl)lysine => Enzyme N6-(lipoyl)lysine. Enzyme N6-(dihydrolipoyl)lysine + NAD+ <=> Enzyme N6-(lipoyl)lysine + NADH + H+ (R07618, EC 1.8.1.4). Catalysed by dihydrolipoyl dehydrogenase: lpd (DAQ1742_03789).
- Cadaverine => 5-Aminopentanal. Cadaverine + 2-Oxoglutarate <=> 5-Aminopentanal + L-Glutamate (R12214, EC 2.6.1.82). Catalysed by putrescine aminotransferase: patA (DAQ1742_01506).
- 5-Aminopentanal => 5-Aminopentanoate. 5-Aminopentanal + NAD+ + H2O <=> 5-Aminopentanoate + NADH + H+ (R12215, EC 1.2.1.19). Catalysed by aminobutyraldehyde dehydrogenase: patD (DAQ1742_01505).
- D-Lysine <=> 6-Amino-2-oxohexanoate. D-Lysine + 2-Oxo acid <=> 6-Amino-2-oxohexanoate + D-Amino acid (R02851, EC 2.6.1.21). Catalysed by D-alanine transaminase: DAQ1742_01746, dat (DAQ1742_01234).

Compounds on the reference map, across all species
Acetyl-CoA; 2-Oxoglutarate; Glycine; Succinate; L-Lysine; Thiamin diphosphate; Butanoyl-CoA; Acetoacetate; 2-Oxoadipate; Acetoacetyl-CoA; L-Pipecolate; 5-Aminopentanoate; N6-(L-1,3-Dicarboxypropyl)-L-lysine; (S)-2,3,4,5-Tetrahydropyridine-2-carboxylate; Carnitine; Glutarate; Glutaryl-CoA; D-Lysine; Crotonoyl-CoA; L-2-Aminoadipate; 5-Aminopentanamide; (R)-2-Hydroxyglutarate; (3S)-3,6-Diaminohexanoate; (S)-3-Hydroxybutanoyl-CoA; 4-Trimethylammoniobutanal; 4-Trimethylammoniobutanoate; (3S,5S)-3,5-Diaminohexanoate; Procollagen 5-hydroxy-L-lysine; (3S)-3-Hydroxy-N6,N6,N6-trimethyl-L-lysine; Cadaverine; Protein lysine; N6-Acetyl-L-lysine; 5-Acetamidopentanoate; (S)-2-Hydroxyglutarate; 6-Amino-2-oxohexanoate; 5-Oxopentanoate; 5-Phosphooxy-L-lysine; (S)-5-Amino-3-oxohexanoic acid; N6,N6,N6-Trimethyl-L-lysine; D-Lysopine; L-2-Aminoadipate 6-semialdehyde; Delta1-Piperideine-2-carboxylate; 5-(D-Galactosyloxy)-L-lysine-procollagen; (2R,5S)-2,5-Diaminohexanoate; L-3-Aminobutyryl-CoA; Protein N6-methyl-L-lysine; Protein N6,N6-dimethyl-L-lysine; Protein N6,N6,N6-trimethyl-L-lysine; 6-Acetamido-2-oxohexanoate; 2-Amino-5-oxohexanoate; [Dihydrolipoyllysine-residue succinyltransferase] S-glutaryldihydrolipoyllysine; 5-Aminopentanal; Enzyme N6-(lipoyl)lysine; Enzyme N6-(dihydrolipoyl)lysine; L-Hydroxylysine; 4-Carboxy-1-hydroxybutyryl-ThPP

This pathway is Lysine degradation - Dickeya aquatica.
KEGG pathway daq00310
Class: Metabolism > Amino acid metabolism

Related pathways
- Citrate cycle (TCA cycle); Lysine biosynthesis; Biotin metabolism
